Organism: Mus musculus (translated from human by orthology)
Evidence: text mining, prediction, high-throughput screens or automatic expansion of pathway diagrams; not curated as such by hand

Text-mined or predicted regulation:
Transcription factors without a cited paper, each regulates transcription of [this gene product]: Ctcf, Egr1, Foxp1 [PAZAR, DoRothEA confidence D]

Target: Igkv1-99
Identifier: F6XWB2